One subsystem of EMBL GEMs Agrobacterium albertimagni AOL15, a genome-scale metabolic model of Agrobacterium albertimagni AOL15: 16 reactions and 12 genes.
The model file names no subsystems; reactions are grouped by the subsystem or pathway that their identifiers have in BiGG, VMH, KEGG or MetaCyc, so a group may be only a fragment of its pathway.

1. Lysine oxygenase, EC 1.13.12.2
   L-Lysine + O2 → CO2 + H+ + H2O + 5-Aminopentanamide  (cytosol)

2. APENTAMAH, EC 3.5.1.30
   H2O + 5-Aminopentanamide → 5-Aminopentanoate + Ammonia  (cytosol)
   Genes: WP_006727027.1

3. 5-aminopentanoate:2-oxoglutarate aminotransferase, EC 2.6.1.48
   2-Oxoglutarate + 5-Aminopentanoate ⇌ L-Glutamate + 5-Oxopentanoate  (cytosol)
   Genes: WP_006728292.1

4. 2 aminoadipate transaminase, EC 2.6.1.39
   L-Glutamate + 2 Oxoadipate ⇌ 2-Oxoglutarate + L 2 Aminoadipate  (cytosol)

5. D Lysine2 oxoglutarate aminotransferase
   2-Oxoglutarate + D-Lysine ⇌ D-Glutamate + 6-Amino-2-oxohexanoate  (cytosol)

6. PPD2CSPp spontaneous cyclization reaction
   6-Amino-2-oxohexanoate ⇌ H2O + Delta1-Piperideine-2-carboxylate  (cytosol)

7. L PipecolateNADP 2 oxidoreductase, EC 1.5.1.21
   H+ + NADPH + Delta1-Piperideine-2-carboxylate → NADP+ + L-Pipecolate  (cytosol)
   Genes: WP_006726798.1

8. L Pipecolateoxygen 1 6 oxidoreductase, EC 1.5.3.7
   O2 + L-Pipecolate → H+ + Hydrogen peroxide + 2,3,4,5-Tetrahydropyridine-2-carboxylate  (cytosol)
   Genes: WP_006728150.1

9. AAPSAS, EC 1.2.1.31, 1.4.1.18
   H+ + H2O + 2,3,4,5-Tetrahydropyridine-2-carboxylate ⇌ L 2 Aminoadipate 6 semialdehyde  (cytosol)

10. L-aminoadipate-semialdehyde dehydrogenase (NADH), EC 1.2.1.31
   H2O + NAD+ + L 2 Aminoadipate 6 semialdehyde → 2 H+ + NADH + L 2 Aminoadipate  (cytosol)
   Genes: WP_006728151.1

11. Glutarate-semialdehyde:NAD+ oxidoreductase, EC 1.2.1.20
   H2O + NAD+ + 5-Oxopentanoate → 2 H+ + NADH + Glutarate  (cytosol)
   Genes: WP_006724570.1 or WP_006728293.1 or WP_006728339.1

12. Glutaryl-CoA synthetase, EC 6.2.1.6
   ATP + CoA + Glutarate → ADP + Phosphate + Glutaryl-CoA  (cytosol)
   Genes: WP_006724463.1

13. Glutaryl-CoA dehydrogenase (citosol), EC 1.3.99.7
   FAD + H+ + Glutaryl-CoA → Crotonoyl-CoA + CO2 + FADH2  (cytosol)
   Genes: WP_006728165.1

14. Lysine racemase, EC 5.1.1.9
   L-Lysine ⇌ D-Lysine  (cytosol)

15. 2 Oxoadipatelipoamde 2 oxidoreductase decarboxylating and acceptor succinylating, EC 1.2.4.2
   H+ + 2 Oxoadipate + Lipoamide → CO2 + S-Glutaryldihydrolipoamide  (cytosol)
   Genes: WP_006724465.1

16. Glutaryl CoAdihydrolipoamide S succinyltransferase, EC 2.3.1.61
   CoA + S-Glutaryldihydrolipoamide → Dihydrolipoamide + Glutaryl-CoA  (cytosol)
   Genes: WP_006724464.1

Genes: WP_006726798.1, WP_006728151.1, WP_006727027.1, WP_006728292.1, WP_006724463.1, WP_006724464.1, WP_006728165.1, WP_006728150.1, WP_006724465.1, WP_006724570.1, WP_006728293.1, WP_006728339.1

Subsystem: Lysine metabolism